Organism: Allostigmatella aurantiaca DW4/3-1. Proteins placed by automatic annotation (unreviewed entries).

Sub-pathway: acetyl-CoA from acetate
Step 1 of 2: acetate kinase (EC 2.7.2.1). Genes: ackA (STAUR_8248, E3FW97)
  acetate + ATP = acetyl phosphate + ADP [RHEA:11352]

Pathway: acetyl-CoA biosynthesis (metabolic intermediate biosynthesis) in Allostigmatella aurantiaca DW4/3-1.
